# Propanoate metabolism - Jeotgalibaca sp. PTS2502
KEGG pathway jep00640
Organism: Jeotgalibaca sp. PTS2502 (Prokaryotes > Bacteria > Bacilli > Jeotgalibaca)
Projected from a reference pathway through KEGG orthologs, so not all of it need apply to this organism.
Class: Metabolism > Carbohydrate metabolism

[Reactions]
- Propanoyl phosphate <=> Propanoyl-CoA. Propanoyl-CoA + Orthophosphate <=> Propanoyl phosphate + CoA (R00921, EC 2.3.1.8). Catalysed by phosphate acetyltransferase: BW721_00905.
- 2-Oxobutanoate <=> Propanoyl-CoA. 2-Oxobutanoate + CoA <=> Propanoyl-CoA + Formate (R06987, EC 2.3.1.54). Catalysed by formate C-acetyltransferase: BW721_03420.
- Enzyme N6-(dihydrolipoyl)lysine => Enzyme N6-(lipoyl)lysine. Enzyme N6-(dihydrolipoyl)lysine + NAD+ <=> Enzyme N6-(lipoyl)lysine + NADH + H+ (R07618, EC 1.8.1.4). Catalysed by dihydrolipoyl dehydrogenase: BW721_04515.
- Propanoate <=> Propanoyl phosphate. ATP + Propanoate <=> ADP + Propanoyl phosphate (R01353, EC 2.7.2.1). Catalysed by acetate kinase: BW721_04690.
- Acetyl-CoA => Malonyl-CoA. ATP + Acetyl-CoA + HCO3- <=> ADP + Orthophosphate + Malonyl-CoA (R00742, EC 6.4.1.2). Catalysed by acetyl-CoA carboxylase, biotin carboxylase subunit: BW721_02885; acetyl-CoA carboxylase carboxyl transferase subunit alpha: BW721_02895; acetyl-CoA carboxylase carboxyl transferase subunit beta: BW721_02890; acetyl-CoA carboxylase biotin carboxyl carrier protein: BW721_02875.
- 2-Hydroxybutanoic acid <=> 2-Oxobutanoate. 2-Hydroxybutanoic acid + NAD+ <=> 2-Oxobutanoate + NADH + H+ (R01000, EC 1.1.1.27). Catalysed by L-lactate dehydrogenase: BW721_10825.
- Glycerone phosphate => Methylglyoxal. Glycerone phosphate <=> Methylglyoxal + Orthophosphate (R01016, EC 4.2.3.3). Catalysed by methylglyoxal synthase: BW721_09360.
